Organism: Homo sapiens

Predicted complexes listed under this subunit:
CLTCL1, [this subunit], STAMBPL1 [hu.MAP2]
PTPRF, [this subunit], TRIM25, TTC5, DENND1A, MAT2B, DLGAP4 [hu.MAP2]

Subunit: PICALM